L-homocysteine biosynthesis in Sneathiella litorea

Class: Amino-acid biosynthesis. Proteins placed by automatic annotation (unreviewed entries).

Sub-pathway: L-homocysteine from S-adenosyl-L-homocysteine
Step 1 of 1: adenosylhomocysteinase (EC 3.13.2.1). Genes: ahcY (GQE98_03680, A0A6L8W4R6)
  S-adenosyl-L-homocysteine + H2O = L-homocysteine + adenosine [RHEA:21708]
